Organism: Lupinus albus
Source: MapMan bin assignment (PLAZA 5.0)

Helicase component RecQ4A (1):
Lalb_Chr20g0123591

Topoisomerase component TOP3-alpha (1):
Lalb_Chr11g0068591

Non-catalytic component RMI1 (1):
Lalb_Chr13g0297171

Non-catalytic accessory component RMI2 (1):
Lalb_Chr03g0027851

MapMan bin: Cell cycle organisation > mitosis and meiosis > meiotic recombination > meiotic crossover > RTR Holliday junction dissolution complex
Identifier: 13.3.5.5.3
Parent bin: Cell cycle organisation > mitosis and meiosis > meiotic recombination > meiotic crossover
Child terms with annotated genes: Cell cycle organisation > mitosis and meiosis > meiotic recombination > meiotic crossover > RTR Holliday junction dissolution complex > helicase component RecQ4A (1); Cell cycle organisation > mitosis and meiosis > meiotic recombination > meiotic crossover > RTR Holliday junction dissolution complex > topoisomerase component TOP3-alpha (1); Cell cycle organisation > mitosis and meiosis > meiotic recombination > meiotic crossover > RTR Holliday junction dissolution complex > non-catalytic component RMI1 (1); Cell cycle organisation > mitosis and meiosis > meiotic recombination > meiotic crossover > RTR Holliday junction dissolution complex > non-catalytic accessory component RMI2 (1)
